Organism: Solanum lycopersicum
Source: MapMan bin assignment (MapMan store resource 539)

Genes assigned to this bin (1):
- Solyc10g083710

MapMan bin: Lipid metabolism > lipid-A biosynthesis > 3-deoxy-D-manno-octulosonic acid (Kdo) transferase (KdtA)
Identifier: 5.6.6
Parent bin: Lipid metabolism > lipid-A biosynthesis
